Isolated in Haemonchus contortus
Subsystem of Haecon_GEMv09 (haecon-GEM), a genome-scale metabolic model of Haemonchus contortus. It holds 130 reactions and 213 genes.

1. cocaine benzoylhydrolase (MAR08643), EC 3.1.1.1, 3.1.1.84, 3.1.1.56
   cocaine + H2O → benzoate + ecgonine-methyl ester + H+  (cytosol)
   Genes: V3C99_002470 or V3C99_002471 or V3C99_016000 or V3C99_019182

2. MAR01404
   8-peroxy-docosahexaenoate + H+ ⇌ DHA + O2-  (cytosol)

3. MAR01403
   7-peroxy-docosahexaenoate + H+ ⇌ DHA + O2-  (cytosol)

4. MAR01405
   DHA + O2- → 10-peroxy-docosahexaenoate + H+  (cytosol)

5. MAR01415
   10-peroxy-docosahexaenoate + ascorbate + O2 → 14-hydroperoxy-H4-neuroprostane + monodehydroascorbate  (cytosol)

6. MAR01428
   14-hydroperoxy-H4-neuroprostane + ascorbate ⇌ 14-hydroxy-E4-neuroprostane + dehydroascorbic acid + H2O  (cytosol)

7. MAR01420
   7-hydroperoxy-H4-neuroprostane + ascorbate ⇌ 7-hydroxy-E4-neuroprostane + dehydroascorbic acid + H2O  (cytosol)

8. MAR01421
   7-hydroperoxy-H4-neuroprostane + ascorbate ⇌ 7-hydroxy-D4-neuroprostane + dehydroascorbic acid + H2O  (cytosol)

9. MAR01422
   10-hydroperoxy-H4-neuroprostane + ascorbate ⇌ 10-hydroxy-E4-neuroprostane + dehydroascorbic acid + H2O  (cytosol)

10. MAR01423
   10-hydroperoxy-H4-neuroprostane + ascorbate ⇌ 10-hydroxy-D4-neuroprostane + dehydroascorbic acid + H2O  (cytosol)

11. MAR01424
   11-hydroperoxy-H4-neuroprostane + ascorbate ⇌ 11-hydroxy-E4-neuroprostane + dehydroascorbic acid + H2O  (cytosol)

12. MAR01425
   11-hydroperoxy-H4-neuroprostane + ascorbate ⇌ 11-hydroxy-D4-neuroprostane + dehydroascorbic acid + H2O  (cytosol)

13. MAR01426
   13-hydroperoxy-H4-neuroprostane + ascorbate ⇌ 13-hydroxy-E4-neuroprostane + dehydroascorbic acid + H2O  (cytosol)

14. MAR01429
   14-hydroperoxy-H4-neuroprostane + ascorbate ⇌ 14-hydroxy-D4-neuroprostane + dehydroascorbic acid + H2O  (cytosol)

15. MAR01432
   20-hydroperoxy-H4-neuroprostane + ascorbate ⇌ 20-hydroxy-D4-neuroprostane + dehydroascorbic acid + H2O  (cytosol)

16. MAR01433
   20-hydroperoxy-H4-neuroprostane + ascorbate ⇌ 20-hydroxy-E4-neuroprostane + dehydroascorbic acid + H2O  (cytosol)

17. [peptide]-glycine,ascorbate:oxygen oxidoreductase (2-hydroxylating) (MAR09542), EC 1.14.17.3
   dehydroascorbic acid + H2O + peptidylamidoglycolate ⇌ ascorbate + O2 + peptidylglycine  (cytosol)
   Genes: V3C99_004221

18. MAR01406
   11-peroxy-docosahexaenoate + H+ ⇌ DHA + O2-  (cytosol)

19. MAR01407
   14-peroxy-docosahexaenoate + H+ ⇌ DHA + O2-  (cytosol)

20. MAR01408
   16-peroxy-docosahexaenoate + H+ ⇌ DHA + O2-  (cytosol)

21. MAR01409
   17-peroxy-docosahexaenoate + H+ ⇌ DHA + O2-  (cytosol)

22. MAR01410
   2 DHA + 3 O2 → 11-peroxy-docosahexaenoate + 4-hydroperoxy-H4-neuroprostane + H+  (cytosol)

23. MAR01418
   4-hydroperoxy-H4-neuroprostane + 2 H+ ⇌ 4-hydroxy-D4-neuroprostane + H2O  (cytosol)

24. MAR01419
   4-hydroperoxy-H4-neuroprostane + 2 H+ ⇌ 4-hydroxy-E4-neuroprostane + H2O  (cytosol)

25. MAR01411
   2 DHA + 3 O2 → 11-peroxy-docosahexaenoate + 7-hydroperoxy-H4-neuroprostane + H+  (cytosol)

26. MAR01412
   2 DHA + 3 O2 → 10-hydroperoxy-H4-neuroprostane + 14-peroxy-docosahexaenoate + H+  (cytosol)

27. MAR01413
   2 DHA + 3 O2 → 11-hydroperoxy-H4-neuroprostane + 7-peroxy-docosahexaenoate + H+  (cytosol)

28. MAR01414
   2 DHA + 3 O2 → 13-hydroperoxy-H4-neuroprostane + 17-peroxy-docosahexaenoate + H+  (cytosol)

29. MAR01427
   13-hydroperoxy-H4-neuroprostane + 2 H+ ⇌ 13-hydroxy-D4-neuroprostane + H2O  (cytosol)

30. MAR01416
   2 DHA + 3 O2 → 14-peroxy-docosahexaenoate + 17-hydroperoxy-H4-neuroprostane + H+  (cytosol)

31. MAR01430
   17-hydroperoxy-H4-neuroprostane + 2 H+ ⇌ 17-hydroxy-E4-neuroprostane + H2O  (cytosol)

32. MAR01431
   17-hydroperoxy-H4-neuroprostane + 2 H+ ⇌ 17-hydroxy-D4-neuroprostane + H2O  (cytosol)

33. MAR01417
   2 DHA + 3 O2 → 16-peroxy-docosahexaenoate + 20-hydroperoxy-H4-neuroprostane + H+  (cytosol)

34. Dextrin 6-alpha-D-glucanohydrolase (MAR09464), EC 3.2.1.3, 3.2.1.10
   dextrin + H2O → dextrin(n-1) + glucose  (cytosol)
   Genes: V3C99_012895 or V3C99_014007

35. Isomaltose 6-alpha-D-glucanohydrolase (MAR09465), EC 3.2.1.10
   H2O + isomaltose → 2 glucose  (extracellular)
   Genes: V3C99_012895

36. MAR09466, EC 2.7.1.-
   1-deoxy-1-(N6-lysino)-D-fructose + ATP ⇌ ADP + fructoselysine-3-phosphate + H+  (cytosol)
   Genes: V3C99_007477 or V3C99_008847

37. MAR09467, EC 2.7.1.-
   ADP + fructoseglycine-ketone-3-phosphate + H+ ⇌ ATP + fructoseglycine  (cytosol)
   Genes: V3C99_007477 or V3C99_008847

38. MAR09469, EC 3.4.24.15
   dynorphin A-(1-8) + H2O → dynorphin A-(1-5) + dynorphin A-(6-8)  (cytosol)
   Genes: V3C99_007085

39. L-iditol:NAD+ 2-oxidoreductase (MAR09470), EC 1.1.1.14
   H+ + L-sorbose + NADH ⇌ L-iditol + NAD+  (cytosol)
   Genes: V3C99_016930 or V3C99_016950

40. 2',3'-Cyclic UMP 3'-nucleotidohydrolase (MAR09471), EC 3.1.4.37
   2,3-cyclic-UMP + H2O → 3-UMP + H+  (cytosol)
   Genes: V3C99_001802

41. MAR09473, EC 3.4.17.1, 3.4.17.5
   H2O + neuromedin N → leucine + neuromedin N(1-4)  (cytosol)
   Genes: V3C99_003985

42. MAR09476, EC 3.4.19.6
   H2O + TRH → 5-oxoproline + histidyl-prolinamide  (cytosol)
   Genes: V3C99_000364 or V3C99_014873 or V3C99_016500 or V3C99_016501 or V3C99_016502 or V3C99_016503 or V3C99_016506

43. MAR09477, EC 3.4.15.1
   H2O + N-acetyl-seryl-aspartyl-lysyl-proline → lysyl-proline + N-acetyl-seryl-aspartate  (cytosol)
   Genes: V3C99_017307

44. MAR09478, EC 3.4.15.-
   beta-casomorphin + H2O → beta-casomorphin (1-6) + isoleucine  (cytosol)
   Genes: V3C99_017307

45. MAR09479, EC 3.4.15.-
   H2O + neocasomorphin → isoleucine + neocasomorphin (1-5)  (cytosol)
   Genes: V3C99_017307

46. MAR09480, EC 3.4.15.-
   apelin-13 + H2O → apelin-(1-12) + phenylalanine  (cytosol)
   Genes: V3C99_017307

47. MAR09482, EC 3.4.17.1, 3.4.17.5
   H2O + kinetensin → kinetensin 1-8 + leucine  (cytosol)
   Genes: V3C99_003985

48. P1,P4-bis(5'-guanosyl)-tetraphosphate guanylylhydrolase (MAR09484), EC 3.6.1.17
   H2O + P1,P4-bis(5-guanosyl)-tetraphosphate → GMP + GTP + 2 H+  (cytosol)
   Genes: V3C99_009208

49. [1,4-(N-Acetyl-beta-D-glucosaminyl)]n glycanohydrolase (MAR09485), EC 3.2.1.14
   chitin + H2O → chitin(n-1) + N-acetylglucosamine  (cytosol)
   Genes: V3C99_017758

50. NAD+:poly(adenosine diphosphate D-ribose)ADP-D-ribosyltransferase (MAR09487), EC 2.4.2.30
   (ADP-D-ribosyl)n+1-acceptor + NAD+ ⇌ (ADP-D-ribosyl)n-acceptor + H+ + nicotinamide  (cytosol)
   Genes: V3C99_015302

51. Ubiquitin-C-terminal-thiolester hydrolase (MAR09490), EC 3.1.2.15
   H2O + ubiquitin C terminal thiolester → H+ + thiol + ubiquitin  (cytosol)
   Genes: V3C99_000785 or V3C99_000985 or V3C99_001546 or V3C99_002041 or V3C99_002762 or V3C99_003223 or V3C99_005499 or V3C99_005874 or V3C99_010148 or V3C99_011082 or V3C99_011145 or V3C99_012148 or V3C99_012175 or V3C99_015079 or V3C99_017207

52. MAR09491, EC 6.3.2.19
   [protein]-L-lysine + ATP + ubiquitin → [protein]-N-ubiquityllysine + AMP + PPi  (cytosol)
   Genes: (V3C99_012793 and V3C99_013764) or V3C99_000123 or V3C99_000156 or V3C99_000580 or V3C99_001137 or V3C99_001850 or V3C99_002064 or V3C99_002337 or V3C99_002448 or V3C99_002542 or V3C99_002854 or V3C99_003065 or V3C99_003143 or V3C99_003224 or V3C99_003559 or V3C99_003577 or V3C99_003597 or V3C99_003715 or V3C99_004117 or V3C99_004992 or V3C99_005056 or V3C99_005160 or V3C99_005261 or V3C99_006057 or V3C99_006170 or V3C99_006325 or V3C99_006388 or V3C99_006454 or V3C99_006539 or V3C99_006553 or V3C99_006613 or V3C99_006615 or V3C99_007090 or V3C99_007162 or V3C99_007605 or V3C99_008572 or V3C99_008800 or V3C99_009399 or V3C99_009586 or V3C99_010325 or V3C99_010886 or V3C99_010892 or V3C99_010910 or V3C99_011281 or V3C99_011646 or V3C99_011759 or V3C99_012104 or V3C99_012262 or V3C99_012524 or V3C99_013070 or V3C99_013632 or V3C99_014669 or V3C99_015969 or V3C99_016089 or V3C99_016168 or V3C99_016398 or V3C99_016975 or V3C99_019178

53. Peptidylproline cis-trans-isomerase (MAR09492), EC 5.2.1.8
   peptidylproline-(omega=0) ⇌ peptidylproline-(omega=180)  (cytosol)
   Genes: (V3C99_007437 and V3C99_008746 and V3C99_010186 and V3C99_012929) or V3C99_003218 or V3C99_004261 or V3C99_004346 or V3C99_004678 or V3C99_006538 or V3C99_006663 or V3C99_009160 or V3C99_010197 or V3C99_010446 or V3C99_010856 or V3C99_011481 or V3C99_012446 or V3C99_013659 or V3C99_014162 or V3C99_016456 or V3C99_018260

54. Acetyl-CoA:histone acetyltransferase (MAR09495), EC 2.3.1.48
   CoA + H+ + histone-N6-acetyl-L-lysine ⇌ acetyl-CoA + histone-L-lysine  (cytosol)
   Genes: V3C99_000051 or V3C99_001014 or V3C99_002040 or V3C99_003014 or V3C99_010406 or V3C99_012047 or V3C99_014077 or V3C99_016430 or V3C99_019148

55. S-palmitoylprotein hydrolase (MAR09499), EC 3.1.2.22
   H2O + S-palmitoylprotein → [protein]-L-cysteine + H+ + palmitate  (cytosol)
   Genes: V3C99_003195 or V3C99_003238

56. DNA-6-O-methylguanine:protein-L-cysteine S-methyltransferase (MAR09498), EC 2.1.1.63
   [protein]-L-cysteine + DNA containing 6-O-methylguanine → [protein]-S-methyl-L-cysteine + DNA containing guanine  (cytosol)
   Genes: V3C99_009320

57. S-Adenosyl-L-methionine:protein-L-isoaspartate O-methyltransferase (MAR09500), EC 2.1.1.77
   [protein]-L-isoaspartate-methyl ester + H+ + SAH ⇌ [protein]-L-isoaspartate + SAM  (cytosol)
   Genes: V3C99_016533

58. NADPH:ferricytochrome oxidoreductase (MAR09501), EC 1.6.2.4
   2 ferrocytochrome C + H+ + NADP+ ⇌ 2 ferricytochrome C + NADPH  (cytosol)
   Genes: V3C99_002680

59. ATP:rhodopsin phosphotransferase (MAR09503), EC 2.7.11.14
   ATP + rhodopsin → ADP + phosphorhodopsin  (cytosol)
   Genes: V3C99_018421

60. Polynucleotide 3'-phosphohydrolase (MAR09506), EC 3.1.3.32
   3-phosphopolynucleotide + H2O → Pi + polynucleotide  (cytosol)
   Genes: V3C99_009003

61. 5'-Phosphopolynucleotide 5'-phosphohydrolase (MAR09507), EC 3.1.3.33
   5-phosphopolynucleotide + H2O → Pi + polynucleotide  (cytosol)
   Genes: V3C99_015246

62. GTP:mRNA guanylyltransferase (MAR09508), EC 2.7.7.50
   (5)ppPur-mRNA + GTP → G(5)pppR-RNA + PPi  (cytosol)
   Genes: V3C99_015246

63. S-adenosyl-L-methionine:mRNA (guanine-N7-)-methyltransferase (MAR09509), EC 2.1.1.56
   G(5)pppR-RNA + SAM ⇌ m7G(5')pppR-RNA + SAH  (cytosol)
   Genes: V3C99_003146

64. S-adenosyl-L-methionine:5-(N7-methyl 5-triphosphoguanosine)-(purine-ribonucleotide)-[mRNA] 2-O-methyltransferase (MAR09510), EC 2.1.1.57
   H+ + m7G(5')pppRm-RNA (mRNA containing a 2'-O-methylpurine cap) + SAH ⇌ m7G(5')pppR-RNA + SAM  (cytosol)
   Genes: V3C99_013086

65. Tetradecanoyl-CoA:glycylpeptide N-tetradecanoyltransferase (MAR09512), EC 2.3.1.97
   CoA + N-tetradecanoylglycylpeptide ⇌ glycylpeptide + myristoyl-CoA  (cytosol)
   Genes: V3C99_002024

66. Nomega,Nomega'-dimethyl-L-arginine dimethylamidohydrolase (MAR09513), EC 3.5.3.18
   H2O + NG,NG-dimethyl-L-arginine → citrulline + dimethylamine  (cytosol)
   Genes: V3C99_009083 or V3C99_017653

67. N,N,N-trimethylamine,NADPH:oxygen oxidoreductase (N-oxide-forming) (MAR09514), EC 1.14.13.8
   NADPH + O2 + trimethylamine → H2O + NADP+ + trimethylamine-N-oxide  (cytosol)
   Genes: V3C99_008333

68. tRNA-guanosine34:queuine tRNA-D-ribosyltransferase (MAR09518), EC 2.4.2.29
   guanine + tRNA-queuine ⇌ queuine + tRNA-guanine  (cytosol)
   Genes: V3C99_009366 or V3C99_014179

69. S-Adenosyl-L-methionine:tRNA guanine N2-methyltransferase (MAR09519), EC 2.1.1.214, 2.1.1.215, 2.1.1.216
   H+ + SAH + tRNA containing N2-methylguanine ⇌ SAM + tRNA-guanine  (cytosol)
   Genes: V3C99_008878 or V3C99_015968

70. S-adenosyl-L-methionine:tRNA 5-methylaminomethyl-2-thiouridine methyltransferase (MAR09521), EC 2.8.1.-
   H+ + SAH + tRNA containing 5-methylaminomethyl-2-thiouridylate ⇌ SAM + tRNA containing 5-aminomethyl-2-thiouridine  (cytosol)
   Genes: V3C99_010071

71. Aminoacyl-tRNA aminoacylhydrolase (MAR09522), EC 3.1.1.29
   H2O + N-substituted aminoacyl tRNA → N-substituted amino acid + tRNA  (cytosol)
   Genes: V3C99_003049 or V3C99_015170

72. delta2-isopentenyl-diphosphate:tRNA isopentenyltransferase (MAR09523), EC 2.5.1.75
   dimethylallyl-PP + tRNA → PPi + tRNA containing 6-isopentenyladenosine  (cytosol)
   Genes: V3C99_002301

73. tRNA-uridine uracilmutase (MAR09524), EC 5.4.99.12
   tRNA-pseudouridine ⇌ tRNA-uridine  (cytosol)
   Genes: V3C99_009671

74. ATP:beta-adrenergic-receptor phosphotransferase (MAR09528), EC 2.7.11.15
   [beta-adrenergic-receptor] + ATP + H+ → ADP + phospho-[beta adrenergic receptor]  (cytosol)
   Genes: V3C99_001303

75. N4-(beta-N-Acetyl-D-glucosaminyl)-L-asparagine amidohydrolase (MAR09530), EC 3.5.1.26
   H2O + N4-(acetyl-beta-D-glucosaminyl)asparagine → aspartate + H+ + N-acetyl-beta-D-glucosaminylamine  (cytosol)
   Genes: V3C99_005617

76. N-linked-glycopeptide-(N-acetyl-beta-D-glucosaminyl)-L-asparagine amidohydrolase (MAR09531), EC 3.5.1.52
   4-N-(n-acetyl-D-glucosaminyl)-protein + H2O → N-acetyl-beta-D-glucosaminylamine + peptide-L-aspartate  (cytosol)
   Genes: V3C99_002009

77. Peptide-L-aspartate,2-oxoglutarate:oxygen oxidoreductase (3-hydroxylating) (MAR09532), EC 1.14.11.16
   AKG + O2 + peptide-L-aspartate → CO2 + peptide-3-hydroxy-L-aspartate + succinate  (cytosol)
   Genes: V3C99_017153

78. Indole-3-acetamide amidohydrolase (MAR09534), EC 3.5.1.4
   (indol-3-yl)acetamide + H2O → H+ + indoleacetate + NH3  (cytosol)
   Genes: V3C99_003314

79. sn-Glycero-3-phospho-1-inositol inositolphosphohydrolase (MAR09536), EC 3.1.4.43
   H2O + sn-glycero-3-phospho-1-inositol → glycerol + H+ + inositol-1-phosphate  (cytosol)
   Genes: V3C99_001841

80. 1-(sn-glycero-3-phospho)-1D-myo-inositol glycerophosphohydrolase (MAR09537), EC 3.1.4.44
   H2O + sn-glycero-3-phospho-1-inositol → H+ + inositol + sn-glycerol-3-phosphate  (cytosol)
   Genes: V3C99_000022

81. L-arginyl-tRNA(Arg):protein arginyltransferase (MAR09541), EC 2.3.2.8
   H+ + L-arginyl-protein + tRNA(arg) ⇌ [protein] + L-arginyl-tRNA(arg)  (cytosol)
   Genes: V3C99_004839 or V3C99_005146

82. L-Glutaminyl-peptide gamma-gluramyltransferase (cyclizing) (MAR09543), EC 2.3.2.5
   L-glutaminyl-peptide → 5-oxoprolyl-peptide + NH3  (cytosol)
   Genes: V3C99_014667

83. peptide-L-methionine:thioredoxin-disulfide S-oxidoreductase [L-methionine (S)-S-oxide-forming] (MAR09544), EC 1.8.4.11
   H2O + oxidized thioredoxin + peptide-L-methionine ⇌ peptide-L-methionine-(S)-S-oxide + thioredoxin  (cytosol)
   Genes: V3C99_010810

84. S-Adenosyl-L-methionine:2-(3-carboxy-3-aminopropyl)-L-histidine methyltransferase (MAR09549), EC 2.1.1.98
   H+ + peptide-2-[3-carboxy-3-(methylammonio)propyl]-L-histidine + SAH ⇌ peptide-2-(3-carboxy-3-aminopropyl)-L-histidine + SAM  (cytosol)
   Genes: V3C99_011273

85. [methionine synthase]-methylcob(I)alamin,S-adenosylhomocysteine:NADP+ oxidoreductase (MAR09550), EC 1.16.1.8
   2 [methionine synthase]-cob(II)alamin + NADPH + 2 SAM ⇌ 2 [methionine synthase]-methylcob(I)alamin + H+ + NADP+ + 2 SAH  (cytosol)
   Genes: V3C99_012834

86. diphospho-myo-inositol-polyphosphate diphosphohydrolase (MAR09552), EC 3.6.1.52
   diphospho-myo-inositol-polyphosphate + H2O → H+ + myo-inositol-polyphosphate + Pi  (cytosol)
   Genes: V3C99_005914

87. MAR09553, EC 1.14.11.4
   AKG + O2 + procollagen-L-lysine → CO2 + procollagen-5-hydroxy-L-lysine + succinate  (cytosol)
   Genes: V3C99_013298

88. (5R)-5-phosphooxy-L-lysine phosphate-lyase (deaminating (MAR09807), EC 4.2.3.134
   H2O + 5-Phosphonooxy-L-lysine → 2-aminoadipate 6-semialdehyde + H+ + NH3 + Pi  (cytosol)
   Genes: V3C99_007180

89. beta-D-Glucosyl-2-coumarinate glucohydrolase (MAR09555), EC 3.2.1.21
   cis-beta-D-glucosyl-2-hydroxycinnamate + H2O → cis-2-hydroxycinnamate + glucose + H+  (cytosol)
   Genes: V3C99_008267

90. MAR09556, EC 3.2.1.23
   H2O + lactose-6-phosphate → lactose + Pi  (extracellular)
   Genes: V3C99_008267 and V3C99_016630 and V3C99_017083

91. 2-phosphoglycolate phosphohydrolase (MAR09558), EC 3.1.3.18
   2-phosphoglycolate + H2O → glycolate + Pi  (cytosol)
   Genes: V3C99_016271

92. CTP:choline-phosphate cytidylyltransferase (MAR09559), EC 2.7.7.15
   CTP + H+ + N-trimethyl-2-aminoethylphosphonate → CMP-N-trimethyl-2-aminoethylphosphonate + PPi  (cytosol)
   Genes: V3C99_005448

93. CTP:ethanolamine-phosphate cytidylyltransferase (MAR09560), EC 2.7.7.14
   2-aminoethylphosphonate + CTP + H+ → CMP-2-aminoethylphosphonate + PPi  (cytosol)
   Genes: V3C99_017156

94. Aldehyde:NAD+ oxidoreductase (MAR09563), EC 1.2.1.3
   H2O + NAD+ + perillyl aldehyde → 2 H+ + NADH + perillic acid  (cytosol)
   Genes: V3C99_000187 or V3C99_001712 or V3C99_013685 or V3C99_013686 or V3C99_016653

95. Aldehyde:NAD+ oxidoreductase (MAR09564), EC 1.2.1.4, 1.2.1.5
   H2O + NAD+ + perillyl aldehyde → 2 H+ + NADH + perillic acid  (mitochondria)
   Genes: V3C99_001712 or V3C99_013685 or V3C99_013686

96. trans-2-Methyl-5-isopropylhexa-2,5-dienoyl-CoA hydro-lyase (MAR09565), EC 4.2.1.18
   H2O + trans-2-methyl-5-isopropylhexa-2,5-dienoyl-CoA → 3-hydroxy-2,6-dimethyl-5-methylene-heptanoyl-CoA  (mitochondria)
   Genes: V3C99_008624

97. trans-2-Methyl-5-isopropylhexa-2,5-dienoyl-CoA hydro-lyase (MAR09566), EC 5.3.3.-, 5.3.3.8
   H2O + trans-2-methyl-5-isopropylhexa-2,5-dienoyl-CoA → 3-hydroxy-2,6-dimethyl-5-methylene-heptanoyl-CoA  (peroxisome)
   Genes: V3C99_011883 or V3C99_013974

98. 3-hydroxy-2,6-dimethyl-5-methylene-heptanoyl-CoA hydro-lyase (MAR09567), EC 4.2.1.18
   cis-2-methyl-5-isopropylhexa-2,5-dienoyl-CoA + H2O → 3-hydroxy-2,6-dimethyl-5-methylene-heptanoyl-CoA  (mitochondria)
   Genes: V3C99_008624

99. 3-hydroxy-2,6-dimethyl-5-methylene-heptanoyl-CoA hydro-lyase (MAR09568)
   cis-2-methyl-5-isopropylhexa-2,5-dienoyl-CoA + H2O → 3-hydroxy-2,6-dimethyl-5-methylene-heptanoyl-CoA  (peroxisome)
   Genes: V3C99_011883 or V3C99_013974

100. P1,P4-bis(5'-adenosyl)-tetraphosphate adenylohydrolase (MAR09570), EC 3.6.1.17
   H2O + P1,P4-bis(5-adenosyl)-tetraphosphate → AMP + ATP + 2 H+  (cytosol)
   Genes: V3C99_009208

101. (5-glutamyl)-peptide:amino-acid 5-glutamyltransferase (MAR09571), EC 2.3.2.2
   gamma-glutamyl-beta-cyanoalanine + H2O → glutamate + H+ + L-3-cyanoalanine  (extracellular)
   Genes: V3C99_005104

102. gamma-glutamyl-beta-aminopropiononitrile amidohydrolase (MAR09572), EC 2.3.2.2
   glutamate + 2 H+ + L-3-cyanoalanine → CO2 + gamma-glutamyl-3-aminopropiononitrile + H2O  (extracellular)
   Genes: V3C99_005104

103. MAR09573, EC 2.4.1.17
   4-hydroxy-all-trans-retinyl-acetate + UDP-glucuronate → H+ + rac-4-hydroxy-4-O-(beta-D-glucuronide)-all-trans-retinyl-acetate + UDP  (cytosol)
   Genes: V3C99_007209 or V3C99_007211 or V3C99_007213 or V3C99_007214 or V3C99_007216 or V3C99_007540

104. MAR09574, EC 2.4.1.17
   4-hydroxy-all-trans-retinyl-acetate + UDP-glucuronate → H+ + rac-4-hydroxy-4-O-(beta-D-glucuronide)-all-trans-retinyl-acetate + UDP  (endoplasmic reticulum)
   Genes: V3C99_007209 or V3C99_007211 or V3C99_007213 or V3C99_007214 or V3C99_007216 or V3C99_007540

105. 5-methyltetrahydropteroyltri-L-glutamate:L-selenohomocysteine Se-methyltransferase (MAR09575), EC 2.1.1.13
   5-methyltetrahydropteroyltri-L-glutamate + selenohomocysteine → selenomethionine + tetrahydropteroyltri-L-glutamate  (cytosol)
   Genes: V3C99_010919

106. Formation of Alanylalanine (MAR09798), EC 6.3.2.4
   ATP + 2 D-alanine → ADP + H+ + Pi + D-alanyl-D-alanine  (cytosol)

107. Hydrolysis of Alanylalanine (MAR06861)
   H2O + D-alanyl-D-alanine ⇌ 2 alanine  (cytosol)
   Genes: V3C99_017660

108. glutathione:insulin oxidoreductase (MAR09806), EC 5.3.4.1
   2 GSH + insulin-(SS) → GSSG + Insulin-(SH)2  (cytosol)
   Genes: V3C99_002761 or V3C99_004363 or V3C99_005783 or V3C99_016954 or V3C99_017203

109. MAR20009, EC 1.1.1.328, 1.11.1.1, 1.6.5.2
   H+ + NADH + 1,4-benzoquinone → NAD+ + hydroquinone  (nucleus)
   Genes: V3C99_015227

110. MAR20010, EC 1.1.1.328, 1.11.1.1, 1.6.5.2
   H+ + NADH + 1,4-benzoquinone → NAD+ + hydroquinone  (cytosol)
   Genes: V3C99_015227

111. MAR20013, EC 1.1.99.24
   AKG + (S)-3-hydroxybutanoate → acetoacetate + (R)-2-hydroxyglutarate  (mitochondria)
   Genes: V3C99_016776

112. MAR20044, EC 1.1.1.284
   hydroxymethylglutathione + NADP+ → formylglutathione + H+ + NADPH  (cytosol)
   Genes: V3C99_015227

113. MAR20099, EC 3.1.1.106
   H2O + 2-O-acetyl-ADP-D-ribose → H+ + acetate + ADP-ribose  (nucleus)
   Genes: V3C99_014358

114. MAR20100
   H2O + alpha-NAD(+) → H+ + ADP-ribose + nicotinamide  (nucleus)
   Genes: V3C99_014358

115. MAR20101, EC 3.1.1.106
   H2O + 3-O-acetyl-ADP-D-ribose → H+ + acetate + ADP-ribose  (nucleus)
   Genes: V3C99_014358

116. cocaine benzoylhydrolase (MAR08645), EC 3.1.1.84
   cocaine + H2O → benzoate + ecgonine-methyl ester + H+  (endoplasmic reticulum)
   Genes: V3C99_002471

117. MAR08648, EC 3.1.1.3
   ecgonine-methyl ester + H2O → ecgonine + H+ + methanol  (endoplasmic reticulum)
   Genes: V3C99_017615

118. RNA-3'-phosphate:RNA ligase (cyclizing, AMP-forming) (MAR09546), EC 6.5.1.4
   ATP + RNA-3-terminal-phosphate → AMP + PPi + RNA-terminal-2,3-cyclic-phosphate  (cytosol)
   Genes: V3C99_011160

119. MAR09483, EC 3.4.21.59
   2 H2O + kinetensin → kinetensin 1-3 + kinetensin 4-8 + leucine  (extracellular)
   Genes: V3C99_002654

120. N-acetyl-L-glutamate-5-semialdehyde:NADP+ 5-oxidoreductase (phosphrylating) (MAR09557), EC 1.2.1.41
   H+ + NADPH + N-acetyl-L-glutamate-5-phosphate → NADP+ + Pi + N-acetyl-L-glutamate 5-semialdehyde  (mitochondria)
   Genes: V3C99_017838

121. MAR09481, EC 3.4.21.39
   2 H2O + kinetensin → leucine + phenylalanine + kinetensin 1-7  (cytosol)
   Genes: V3C99_002654

122. MAR09502, EC 3.4.21.26
   H2O + oxytocin → H+ + glycinamide + oxytocin 1-8  (cytosol)
   Genes: V3C99_017691

123. ATP:phosphorylase-b phosphotransferase (MAR09488), EC 2.7.11.19
   2 [phosphorylase B] + 4 ATP → [phosphorylase A] + 4 ADP  (cytosol)
   Genes: (V3C99_000306 and V3C99_002980 and V3C99_008856) or V3C99_000306 or V3C99_002980 or V3C99_016974

124. [Phosphorylase a] phosphohydrolase (MAR09489), EC 3.1.3.17
   [phosphorylase A] + 4 H2O → 2 [phosphorylase B] + 4 H+ + 4 Pi  (cytosol)

125. ATP:myosin-light-chain O-phosphotransferase (MAR09493), EC 2.7.11.18
   [myosin light chain] + ATP → [myosin light chain]-phosphate + ADP  (cytosol)
   Genes: V3C99_017649

126. [Myosin-light-chain]-phosphate phosphohydrolase (MAR09494), EC 3.1.3.53
   [myosin light chain]-phosphate + H2O → [myosin light chain] + H+ + Pi  (cytosol)

127. [Pyruvate dehydrogenase (lipoamide)]-phosphate phosphohydrolase (MAR09516), EC 3.1.3.43
   [pyruvate dehydrogenase (acetyl transferring)]-phosphate + H2O → [pyruvate dehydrogenase (acetyl transferring)] + Pi  (cytosol)
   Genes: V3C99_003837

128. ATP:[pyruvate dehydrogenase (lipoamide)] phosphotransferase (MAR09517), EC 2.7.11.2
   [pyruvate dehydrogenase (acetyl transferring)] + ATP → [pyruvate dehydrogenase (acetyl transferring)]-phosphate + ADP + H+  (cytosol)
   Genes: V3C99_002895

129. MAR09540, EC 4.4.1.16
   dithiothreitol + selenocysteine → alanine + H+ + oxidized dithiothreitol + selenide  (cytosol)
   Genes: V3C99_011220

130. Vitamin K:oxidized-dithiothreitol oxidoreductase (MAR09539), EC 1.1.4.1
   H2O + oxidized dithiothreitol + vitamin K → dithiothreitol + vitamin K epoxide  (cytosol)
   Genes: V3C99_002559 or V3C99_002562